# Ascorbate and aldarate metabolism - Pseudomonas orientalis
KEGG pathway poi00053
Organism: Pseudomonas orientalis (Prokaryotes > Bacteria > other Gammaproteobacteria > Pseudomonas)
The steps and any description are KEGG's general ones. This genome's genes are matched to them by orthology.
Only part of this genome's gene assignments is listed here.
Class: Metabolism > Carbohydrate metabolism

## Reactions
UDP-glucose => UDP-glucuronate. UDP-glucose + H2O + 2 NAD+ <=> UDP-glucuronate + 2 NADH + 2 H+ (R00286, EC 1.1.1.22). Catalysed by UDPglucose 6-dehydrogenase: BOP93_12530.
